# Sphfalx0003s0102 targets

Organism: Sphagnum fallax
Source: PlantRegMap
Method: promoter scan with the factor's binding motif, no further support

Genes with the motif in their promoter (1051):
Sphfalx0000s0176, Sphfalx0000s0213, Sphfalx0000s0220, Sphfalx0000s0247, Sphfalx0000s0259, Sphfalx0000s0277, Sphfalx0000s0298, Sphfalx0000s0328, Sphfalx0000s0331, Sphfalx0000s0349, Sphfalx0000s0353, Sphfalx0000s0424, Sphfalx0000s0430, Sphfalx0000s0437, Sphfalx0000s0458, Sphfalx0000s0469, Sphfalx0000s0471, Sphfalx0000s0481, Sphfalx0000s0573, Sphfalx0000s0619, Sphfalx0000s0637, Sphfalx0000s0667, Sphfalx0000s0672, Sphfalx0000s0681, Sphfalx0000s0695,
Sphfalx0001s0020, Sphfalx0001s0032, Sphfalx0001s0064, Sphfalx0001s0074, Sphfalx0001s0078, Sphfalx0001s0091, Sphfalx0001s0092, Sphfalx0001s0130, Sphfalx0001s0139, Sphfalx0001s0191, Sphfalx0001s0194, Sphfalx0001s0209, Sphfalx0001s0226, Sphfalx0001s0230, Sphfalx0001s0240, Sphfalx0001s0250, Sphfalx0001s0261, Sphfalx0001s0264, Sphfalx0001s0266, Sphfalx0001s0310, Sphfalx0001s0400, Sphfalx0001s0403, Sphfalx0002s0007, Sphfalx0002s0027, Sphfalx0002s0147,
Sphfalx0002s0176, Sphfalx0002s0177, Sphfalx0002s0197, Sphfalx0002s0224, Sphfalx0002s0240, Sphfalx0002s0277, Sphfalx0002s0288, Sphfalx0002s0319, Sphfalx0002s0333, Sphfalx0002s0342, Sphfalx0002s0362, Sphfalx0002s0363, Sphfalx0002s0376, Sphfalx0002s0378, Sphfalx0002s0391, Sphfalx0002s0423, Sphfalx0003s0009, Sphfalx0003s0022, Sphfalx0003s0065, Sphfalx0003s0068, Sphfalx0003s0069, Sphfalx0003s0091, Sphfalx0003s0106, Sphfalx0003s0151, Sphfalx0003s0158,
Sphfalx0003s0193, Sphfalx0003s0196, Sphfalx0003s0198, Sphfalx0003s0223, Sphfalx0003s0224, Sphfalx0003s0240, Sphfalx0003s0258, Sphfalx0003s0324, Sphfalx0003s0346, Sphfalx0004s0088, Sphfalx0004s0093, Sphfalx0004s0131, Sphfalx0004s0136, Sphfalx0004s0162, Sphfalx0004s0163, Sphfalx0004s0223, Sphfalx0004s0246, Sphfalx0004s0282, Sphfalx0004s0307, Sphfalx0004s0319, Sphfalx0004s0337, Sphfalx0004s0370, Sphfalx0005s0010, Sphfalx0005s0024, Sphfalx0005s0029,
Sphfalx0005s0039, Sphfalx0005s0057, Sphfalx0005s0064, Sphfalx0005s0116, Sphfalx0005s0122, Sphfalx0005s0126, Sphfalx0005s0134, Sphfalx0005s0147, Sphfalx0005s0152, Sphfalx0005s0160, Sphfalx0005s0167, Sphfalx0005s0220, Sphfalx0005s0232, Sphfalx0005s0233, Sphfalx0005s0256, Sphfalx0005s0278, Sphfalx0005s0309, Sphfalx0005s0319, Sphfalx0005s0347, Sphfalx0006s0019, Sphfalx0006s0020, Sphfalx0006s0057, Sphfalx0006s0067, Sphfalx0006s0124, Sphfalx0006s0140,
Sphfalx0006s0177, Sphfalx0006s0182, Sphfalx0006s0198, Sphfalx0006s0219, Sphfalx0006s0236, Sphfalx0006s0239, Sphfalx0006s0331, Sphfalx0006s0367, Sphfalx0006s0394, Sphfalx0007s0002, Sphfalx0007s0017, Sphfalx0007s0028, Sphfalx0007s0063, Sphfalx0007s0069, Sphfalx0007s0078, Sphfalx0007s0087, Sphfalx0007s0108, Sphfalx0007s0127, Sphfalx0007s0134, Sphfalx0007s0163, Sphfalx0007s0190, Sphfalx0007s0218, Sphfalx0007s0219, Sphfalx0007s0223, Sphfalx0007s0232,
Sphfalx0007s0270, Sphfalx0008s0019, Sphfalx0008s0047, Sphfalx0008s0073, Sphfalx0008s0075, Sphfalx0008s0079, Sphfalx0008s0092, Sphfalx0008s0096, Sphfalx0008s0134, Sphfalx0008s0152, Sphfalx0008s0163, Sphfalx0008s0175, Sphfalx0008s0183, Sphfalx0008s0194, Sphfalx0008s0205, Sphfalx0008s0253, Sphfalx0009s0024, Sphfalx0009s0026, Sphfalx0009s0135, Sphfalx0009s0150, Sphfalx0009s0153, Sphfalx0009s0187, Sphfalx0009s0218, Sphfalx0009s0273, Sphfalx0009s0283,
Sphfalx0009s0302, Sphfalx0009s0303, Sphfalx0009s0316, Sphfalx0010s0031, Sphfalx0010s0065, Sphfalx0010s0068, Sphfalx0010s0082, Sphfalx0010s0091, Sphfalx0010s0129, Sphfalx0010s0133, Sphfalx0010s0140, Sphfalx0010s0183, Sphfalx0010s0185, Sphfalx0010s0202, Sphfalx0010s0208, Sphfalx0011s0007, Sphfalx0011s0026, Sphfalx0011s0046, Sphfalx0011s0124, Sphfalx0011s0214, Sphfalx0011s0243, Sphfalx0011s0251, Sphfalx0012s0030, Sphfalx0012s0037, Sphfalx0012s0068,
Sphfalx0012s0105, Sphfalx0012s0175, Sphfalx0012s0178, Sphfalx0012s0182, Sphfalx0012s0207, Sphfalx0012s0232, Sphfalx0012s0238, Sphfalx0013s0040, Sphfalx0013s0094, Sphfalx0013s0104, Sphfalx0013s0105, Sphfalx0013s0109, Sphfalx0013s0121, Sphfalx0013s0139, Sphfalx0013s0171, Sphfalx0013s0177, Sphfalx0013s0211, Sphfalx0013s0229, Sphfalx0013s0235, Sphfalx0013s0248, Sphfalx0013s0256, Sphfalx0014s0026, Sphfalx0014s0028, Sphfalx0014s0032, Sphfalx0014s0034,
Sphfalx0014s0060, Sphfalx0014s0062, Sphfalx0014s0096, Sphfalx0014s0109, Sphfalx0014s0132, Sphfalx0014s0157, Sphfalx0014s0171, Sphfalx0014s0213, Sphfalx0014s0218, Sphfalx0014s0235, Sphfalx0015s0041, Sphfalx0015s0042, Sphfalx0015s0055, Sphfalx0015s0093, Sphfalx0015s0117, Sphfalx0015s0123, Sphfalx0015s0129, Sphfalx0015s0148, Sphfalx0015s0244, Sphfalx0015s0251, Sphfalx0015s0259, Sphfalx0015s0260, Sphfalx0016s0018, Sphfalx0016s0051, Sphfalx0016s0069,
Sphfalx0016s0106, Sphfalx0016s0111, Sphfalx0016s0156, Sphfalx0016s0208, Sphfalx0016s0256, Sphfalx0017s0024, Sphfalx0017s0076, Sphfalx0017s0095, Sphfalx0017s0097, Sphfalx0017s0134, Sphfalx0017s0151, Sphfalx0017s0159, Sphfalx0017s0189, Sphfalx0017s0218, Sphfalx0018s0030, Sphfalx0018s0036, Sphfalx0018s0050, Sphfalx0018s0078, Sphfalx0018s0102, Sphfalx0018s0143, Sphfalx0018s0196, Sphfalx0019s0026, Sphfalx0019s0081, Sphfalx0019s0103, Sphfalx0020s0007,
Sphfalx0020s0015, Sphfalx0020s0016, Sphfalx0020s0044, Sphfalx0020s0081, Sphfalx0020s0121, Sphfalx0020s0128, Sphfalx0020s0129, Sphfalx0020s0145, Sphfalx0020s0166, Sphfalx0020s0205, Sphfalx0020s0219, Sphfalx0020s0233, Sphfalx0020s0254, Sphfalx0021s0008, Sphfalx0021s0021, Sphfalx0021s0024, Sphfalx0021s0110, Sphfalx0021s0179, Sphfalx0021s0182, Sphfalx0021s0186, Sphfalx0022s0043, Sphfalx0022s0068, Sphfalx0022s0082, Sphfalx0022s0110, Sphfalx0022s0160,
Sphfalx0022s0175, Sphfalx0023s0004, Sphfalx0023s0012, Sphfalx0023s0045, Sphfalx0023s0062, Sphfalx0023s0127, Sphfalx0024s0002, Sphfalx0024s0005, Sphfalx0024s0044, Sphfalx0024s0051, Sphfalx0024s0062, Sphfalx0024s0068, Sphfalx0024s0107, Sphfalx0024s0114, Sphfalx0024s0117, Sphfalx0024s0120, Sphfalx0024s0123, Sphfalx0024s0170, Sphfalx0024s0173, Sphfalx0024s0179, Sphfalx0025s0061, Sphfalx0025s0070, Sphfalx0025s0077, Sphfalx0025s0128, Sphfalx0025s0151,
Sphfalx0025s0152, Sphfalx0025s0176, Sphfalx0026s0002, Sphfalx0026s0067, Sphfalx0026s0113, Sphfalx0026s0128, Sphfalx0026s0132, Sphfalx0026s0159, Sphfalx0026s0173, Sphfalx0026s0176, Sphfalx0027s0034, Sphfalx0027s0051, Sphfalx0027s0100, Sphfalx0027s0102, Sphfalx0027s0117, Sphfalx0027s0124, Sphfalx0027s0180, Sphfalx0027s0181, Sphfalx0027s0190, Sphfalx0028s0024, Sphfalx0028s0026, Sphfalx0028s0068, Sphfalx0028s0088, Sphfalx0028s0091, Sphfalx0028s0099,
Sphfalx0028s0118, Sphfalx0028s0119, Sphfalx0028s0170, Sphfalx0028s0171, Sphfalx0028s0180, Sphfalx0028s0193, Sphfalx0029s0049, Sphfalx0029s0075, Sphfalx0029s0147, Sphfalx0029s0158, Sphfalx0029s0165, Sphfalx0029s0174, Sphfalx0030s0013, Sphfalx0030s0031, Sphfalx0030s0043, Sphfalx0030s0083, Sphfalx0030s0099, Sphfalx0030s0111, Sphfalx0030s0129, Sphfalx0030s0130, Sphfalx0030s0177, Sphfalx0031s0015, Sphfalx0031s0032, Sphfalx0031s0044, Sphfalx0031s0048,
Sphfalx0031s0082, Sphfalx0031s0094, Sphfalx0031s0163, Sphfalx0032s0002, Sphfalx0032s0004, Sphfalx0032s0013, Sphfalx0032s0038, Sphfalx0032s0070, Sphfalx0032s0098, Sphfalx0032s0106, Sphfalx0032s0126, Sphfalx0032s0135, Sphfalx0032s0137, Sphfalx0032s0165, Sphfalx0032s0173, Sphfalx0032s0176, Sphfalx0033s0018, Sphfalx0033s0077, Sphfalx0033s0121, Sphfalx0033s0157, Sphfalx0033s0169, Sphfalx0033s0183, Sphfalx0034s0119, Sphfalx0034s0178, Sphfalx0035s0032,
Sphfalx0035s0038, Sphfalx0035s0085, Sphfalx0035s0090, Sphfalx0035s0114, Sphfalx0035s0156, Sphfalx0036s0006, Sphfalx0036s0026, Sphfalx0036s0028, Sphfalx0036s0071, Sphfalx0036s0143, Sphfalx0037s0085, Sphfalx0037s0113, Sphfalx0037s0118, Sphfalx0037s0130, Sphfalx0037s0139, Sphfalx0038s0040, Sphfalx0038s0042, Sphfalx0038s0054, Sphfalx0038s0065, Sphfalx0038s0069, Sphfalx0038s0086, Sphfalx0038s0095, Sphfalx0038s0156, Sphfalx0039s0014, Sphfalx0039s0063,
Sphfalx0039s0082, Sphfalx0039s0083, Sphfalx0039s0146, Sphfalx0039s0148, Sphfalx0040s0022, Sphfalx0040s0042, Sphfalx0040s0045, Sphfalx0040s0050, Sphfalx0040s0053, Sphfalx0040s0077, Sphfalx0040s0098, Sphfalx0040s0139, Sphfalx0040s0140, Sphfalx0040s0161, Sphfalx0040s0163, Sphfalx0040s0165, Sphfalx0040s0174, Sphfalx0040s0183, Sphfalx0040s0187, Sphfalx0041s0032, Sphfalx0042s0032, Sphfalx0042s0036, Sphfalx0042s0039, Sphfalx0042s0083, Sphfalx0042s0161,
Sphfalx0043s0006, Sphfalx0043s0038, Sphfalx0043s0064, Sphfalx0043s0077, Sphfalx0043s0087, Sphfalx0043s0113, Sphfalx0043s0116, Sphfalx0043s0134, Sphfalx0044s0045, Sphfalx0044s0051, Sphfalx0044s0054, Sphfalx0044s0056, Sphfalx0044s0102, Sphfalx0044s0103, Sphfalx0045s0008, Sphfalx0045s0055, Sphfalx0045s0070, Sphfalx0045s0090, Sphfalx0046s0004, Sphfalx0046s0025, Sphfalx0046s0029, Sphfalx0046s0034, Sphfalx0046s0035, Sphfalx0047s0064, Sphfalx0047s0117,
Sphfalx0047s0121, Sphfalx0048s0002, Sphfalx0048s0018, Sphfalx0048s0032, Sphfalx0048s0042, Sphfalx0048s0060, Sphfalx0048s0062, Sphfalx0049s0027, Sphfalx0049s0046, Sphfalx0050s0074, Sphfalx0051s0026, Sphfalx0051s0027, Sphfalx0051s0062, Sphfalx0051s0065, Sphfalx0051s0074, Sphfalx0051s0077, Sphfalx0051s0099, Sphfalx0051s0115, Sphfalx0052s0034, Sphfalx0052s0059, Sphfalx0052s0075, Sphfalx0053s0017, Sphfalx0053s0022, Sphfalx0053s0141, Sphfalx0054s0058,
Sphfalx0054s0070, Sphfalx0054s0080, Sphfalx0054s0105, Sphfalx0055s0016, Sphfalx0055s0048, Sphfalx0055s0051, Sphfalx0055s0092, Sphfalx0055s0115, Sphfalx0056s0014, Sphfalx0056s0029, Sphfalx0056s0109, Sphfalx0057s0034, Sphfalx0057s0042, Sphfalx0058s0040, Sphfalx0058s0080, Sphfalx0058s0082, Sphfalx0059s0037, Sphfalx0059s0039, Sphfalx0059s0042, Sphfalx0059s0058, Sphfalx0059s0066, Sphfalx0059s0086, Sphfalx0059s0095, Sphfalx0059s0103, Sphfalx0060s0001,
Sphfalx0060s0017, Sphfalx0060s0050, Sphfalx0060s0062, Sphfalx0060s0066, Sphfalx0060s0072, Sphfalx0060s0102, Sphfalx0061s0008, Sphfalx0061s0092, Sphfalx0061s0097, Sphfalx0062s0011, Sphfalx0062s0073, Sphfalx0062s0099, Sphfalx0062s0114, Sphfalx0063s0003, Sphfalx0063s0008, Sphfalx0063s0012, Sphfalx0063s0031, Sphfalx0063s0032, Sphfalx0064s0011, Sphfalx0064s0033, Sphfalx0064s0052, Sphfalx0064s0059, Sphfalx0064s0077, Sphfalx0065s0056, Sphfalx0065s0062,
Sphfalx0065s0076, Sphfalx0065s0093, Sphfalx0065s0094, Sphfalx0065s0106, Sphfalx0066s0004, Sphfalx0066s0005, Sphfalx0066s0011, Sphfalx0066s0041, Sphfalx0067s0015, Sphfalx0067s0030, Sphfalx0067s0121, Sphfalx0068s0037, Sphfalx0068s0040, Sphfalx0068s0050, Sphfalx0069s0023, Sphfalx0070s0009, Sphfalx0070s0077, Sphfalx0070s0089, Sphfalx0071s0021, Sphfalx0071s0023, Sphfalx0071s0024, Sphfalx0071s0066, Sphfalx0071s0070, Sphfalx0072s0026, Sphfalx0072s0027,
Sphfalx0072s0033, Sphfalx0072s0090, Sphfalx0073s0024, Sphfalx0073s0034, Sphfalx0073s0082, Sphfalx0074s0022, Sphfalx0074s0033, Sphfalx0074s0037, Sphfalx0074s0048, Sphfalx0074s0055, Sphfalx0075s0044, Sphfalx0075s0063, Sphfalx0075s0070, Sphfalx0075s0092, Sphfalx0075s0098, Sphfalx0076s0014, Sphfalx0076s0025, Sphfalx0076s0066, Sphfalx0076s0067, Sphfalx0077s0045, Sphfalx0077s0046, Sphfalx0077s0082, Sphfalx0078s0007, Sphfalx0078s0015, Sphfalx0078s0016,
Sphfalx0078s0053, Sphfalx0078s0077, Sphfalx0079s0030, Sphfalx0079s0075, Sphfalx0079s0076, Sphfalx0079s0106, Sphfalx0080s0020, Sphfalx0080s0059, Sphfalx0080s0073, Sphfalx0081s0014, Sphfalx0081s0016, Sphfalx0081s0053, Sphfalx0081s0062, Sphfalx0081s0083, Sphfalx0082s0008, Sphfalx0082s0026, Sphfalx0082s0036, Sphfalx0082s0039, Sphfalx0082s0045, Sphfalx0082s0063, Sphfalx0082s0067, Sphfalx0082s0094, Sphfalx0083s0018, Sphfalx0084s0013, Sphfalx0084s0028,
Sphfalx0084s0048, Sphfalx0084s0050, Sphfalx0085s0002, Sphfalx0085s0013, Sphfalx0085s0015, Sphfalx0085s0036, Sphfalx0085s0076, Sphfalx0086s0006, Sphfalx0086s0018, Sphfalx0086s0031, Sphfalx0086s0036, Sphfalx0086s0064, Sphfalx0086s0066, Sphfalx0087s0014, Sphfalx0087s0015, Sphfalx0087s0054, Sphfalx0087s0069, Sphfalx0087s0075, Sphfalx0087s0080, Sphfalx0088s0027, Sphfalx0088s0039, Sphfalx0088s0065, Sphfalx0088s0075, Sphfalx0088s0091, Sphfalx0089s0042,
Sphfalx0089s0066, Sphfalx0090s0005, Sphfalx0091s0074, Sphfalx0091s0090, Sphfalx0092s0002, Sphfalx0092s0041, Sphfalx0092s0050, Sphfalx0092s0056, Sphfalx0093s0019, Sphfalx0093s0038, Sphfalx0093s0057, Sphfalx0093s0060, Sphfalx0094s0024, Sphfalx0094s0040, Sphfalx0094s0041, Sphfalx0094s0060, Sphfalx0095s0018, Sphfalx0095s0037, Sphfalx0095s0048, Sphfalx0095s0055, Sphfalx0095s0069, Sphfalx0096s0038, Sphfalx0096s0046, Sphfalx0096s0085, Sphfalx0098s0034,
Sphfalx0098s0087, Sphfalx0099s0013, Sphfalx0099s0015, Sphfalx0099s0046, Sphfalx0099s0076, Sphfalx0100s0015, Sphfalx0100s0021, Sphfalx0100s0035, Sphfalx0100s0069, Sphfalx0101s0064, Sphfalx0101s0072, Sphfalx0102s0053, Sphfalx0102s0064, Sphfalx0102s0088, Sphfalx0102s0104, Sphfalx0103s0011, Sphfalx0103s0036, Sphfalx0103s0037, Sphfalx0104s0003, Sphfalx0104s0021, Sphfalx0104s0094, Sphfalx0105s0007, Sphfalx0106s0061, Sphfalx0106s0069, Sphfalx0107s0018,
Sphfalx0107s0040, Sphfalx0107s0041, Sphfalx0107s0062, Sphfalx0108s0014, Sphfalx0108s0020, Sphfalx0108s0026, Sphfalx0108s0045, Sphfalx0108s0051, Sphfalx0108s0052, Sphfalx0108s0062, Sphfalx0109s0023, Sphfalx0109s0080, Sphfalx0110s0010, Sphfalx0110s0013, Sphfalx0110s0068, Sphfalx0112s0026, Sphfalx0112s0065, Sphfalx0113s0034, Sphfalx0113s0038, Sphfalx0113s0041, Sphfalx0113s0091, Sphfalx0114s0002, Sphfalx0114s0005, Sphfalx0114s0010, Sphfalx0114s0015,
Sphfalx0114s0033, Sphfalx0115s0021, Sphfalx0116s0010, Sphfalx0116s0019, Sphfalx0116s0020, Sphfalx0116s0021, Sphfalx0116s0022, Sphfalx0116s0037, Sphfalx0117s0002, Sphfalx0119s0016, Sphfalx0119s0076, Sphfalx0120s0021, Sphfalx0121s0027, Sphfalx0121s0032, Sphfalx0121s0056, Sphfalx0123s0019, Sphfalx0123s0050, Sphfalx0124s0008, Sphfalx0124s0025, Sphfalx0124s0034, Sphfalx0124s0048, Sphfalx0124s0051, Sphfalx0125s0027, Sphfalx0125s0031, Sphfalx0125s0043,
Sphfalx0126s0030, Sphfalx0126s0036, Sphfalx0126s0039, Sphfalx0127s0021, Sphfalx0127s0058, Sphfalx0128s0026, Sphfalx0129s0002, Sphfalx0129s0014, Sphfalx0129s0025, Sphfalx0130s0027, Sphfalx0130s0053, Sphfalx0130s0054, Sphfalx0130s0055, Sphfalx0130s0061, Sphfalx0131s0011, Sphfalx0131s0036, Sphfalx0131s0043, Sphfalx0131s0046, Sphfalx0132s0005, Sphfalx0133s0038, Sphfalx0133s0039, Sphfalx0134s0039, Sphfalx0135s0004, Sphfalx0135s0043, Sphfalx0136s0009,
Sphfalx0136s0020, Sphfalx0137s0056, Sphfalx0138s0010, Sphfalx0138s0016, Sphfalx0138s0045, Sphfalx0138s0047, Sphfalx0139s0032, Sphfalx0139s0037, Sphfalx0140s0012, Sphfalx0141s0030, Sphfalx0141s0065, Sphfalx0142s0027, Sphfalx0142s0043, Sphfalx0143s0003, Sphfalx0143s0015, Sphfalx0143s0029, Sphfalx0144s0030, Sphfalx0144s0035, Sphfalx0145s0009, Sphfalx0145s0037, Sphfalx0146s0035, Sphfalx0146s0038, Sphfalx0146s0058, Sphfalx0147s0016, Sphfalx0148s0009,
Sphfalx0148s0012, Sphfalx0148s0020, Sphfalx0149s0018, Sphfalx0149s0021, Sphfalx0149s0032, Sphfalx0149s0063, Sphfalx0150s0022, Sphfalx0150s0028, Sphfalx0150s0034, Sphfalx0151s0035, Sphfalx0151s0042, Sphfalx0152s0019, Sphfalx0152s0030, Sphfalx0152s0047, Sphfalx0152s0052, Sphfalx0153s0039, Sphfalx0154s0010, Sphfalx0154s0026, Sphfalx0154s0027, Sphfalx0155s0016, Sphfalx0156s0026, Sphfalx0156s0036, Sphfalx0156s0050, Sphfalx0156s0053, Sphfalx0157s0034,
Sphfalx0158s0006, Sphfalx0159s0006, Sphfalx0160s0009, Sphfalx0162s0014, Sphfalx0162s0050, Sphfalx0163s0007, Sphfalx0163s0011, Sphfalx0163s0033, Sphfalx0164s0030, Sphfalx0164s0034, Sphfalx0165s0004, Sphfalx0166s0006, Sphfalx0167s0008, Sphfalx0167s0034, Sphfalx0167s0039, Sphfalx0168s0011, Sphfalx0168s0037, Sphfalx0168s0038, Sphfalx0169s0012, Sphfalx0169s0021, Sphfalx0169s0024, Sphfalx0170s0023, Sphfalx0170s0031, Sphfalx0170s0039, Sphfalx0171s0001,
Sphfalx0171s0023, Sphfalx0172s0018, Sphfalx0173s0026, Sphfalx0173s0028, Sphfalx0173s0037, Sphfalx0175s0025, Sphfalx0176s0014, Sphfalx0176s0015, Sphfalx0176s0027, Sphfalx0177s0028, Sphfalx0177s0033, Sphfalx0178s0014, Sphfalx0178s0020, Sphfalx0179s0008, Sphfalx0179s0039, Sphfalx0179s0040, Sphfalx0180s0032, Sphfalx0181s0005, Sphfalx0181s0007, Sphfalx0181s0008, Sphfalx0181s0033, Sphfalx0181s0036, Sphfalx0182s0017, Sphfalx0183s0007, Sphfalx0185s0014,
Sphfalx0187s0015, Sphfalx0187s0017, Sphfalx0187s0035, Sphfalx0187s0040, Sphfalx0189s0025, Sphfalx0190s0029, Sphfalx0192s0028, Sphfalx0194s0008, Sphfalx0194s0020, Sphfalx0194s0027, Sphfalx0195s0019, Sphfalx0195s0025, Sphfalx0195s0037, Sphfalx0197s0017, Sphfalx0197s0025, Sphfalx0198s0004, Sphfalx0198s0012, Sphfalx0199s0006, Sphfalx0199s0024, Sphfalx0199s0028, Sphfalx0199s0029, Sphfalx0199s0032, Sphfalx0199s0037, Sphfalx0201s0008, Sphfalx0203s0019,
Sphfalx0203s0020, Sphfalx0203s0024, Sphfalx0204s0005, Sphfalx0205s0031, Sphfalx0206s0002, Sphfalx0206s0009, Sphfalx0206s0011, Sphfalx0206s0013, Sphfalx0206s0014, Sphfalx0207s0015, Sphfalx0207s0016, Sphfalx0207s0022, Sphfalx0207s0031, Sphfalx0208s0016, Sphfalx0211s0002, Sphfalx0211s0015, Sphfalx0211s0020, Sphfalx0213s0024, Sphfalx0213s0027, Sphfalx0213s0030, Sphfalx0213s0036, Sphfalx0214s0005, Sphfalx0215s0021, Sphfalx0215s0022, Sphfalx0215s0023,
Sphfalx0215s0028, Sphfalx0217s0002, Sphfalx0217s0018, Sphfalx0217s0020, Sphfalx0220s0002, Sphfalx0221s0005, Sphfalx0221s0006, Sphfalx0221s0009, Sphfalx0221s0014, Sphfalx0222s0022, Sphfalx0223s0018, Sphfalx0223s0027, Sphfalx0226s0005, Sphfalx0227s0017, Sphfalx0228s0006, Sphfalx0228s0030, Sphfalx0229s0003, Sphfalx0229s0007, Sphfalx0229s0008, Sphfalx0233s0004, Sphfalx0233s0011, Sphfalx0234s0008, Sphfalx0234s0009, Sphfalx0235s0011, Sphfalx0237s0008,
Sphfalx0237s0009, Sphfalx0238s0002, Sphfalx0240s0004, Sphfalx0241s0006, Sphfalx0242s0011, Sphfalx0248s0005, Sphfalx0248s0013, Sphfalx0252s0002, Sphfalx0253s0015, Sphfalx0258s0001, Sphfalx0258s0008, Sphfalx0259s0020, Sphfalx0260s0015, Sphfalx0262s0013, Sphfalx0264s0015, Sphfalx0264s0016, Sphfalx0264s0020, Sphfalx0266s0002, Sphfalx0266s0012, Sphfalx0266s0014, Sphfalx0267s0016, Sphfalx0269s0001, Sphfalx0269s0010, Sphfalx0271s0014, Sphfalx0271s0028,
Sphfalx0274s0003, Sphfalx0274s0009, Sphfalx0275s0012, Sphfalx0276s0012, Sphfalx0278s0017, Sphfalx0279s0012, Sphfalx0281s0009, Sphfalx0281s0010, Sphfalx0281s0018, Sphfalx0281s0021, Sphfalx0285s0012, Sphfalx0286s0012, Sphfalx0288s0001, Sphfalx0290s0004, Sphfalx0293s0001, Sphfalx0293s0012, Sphfalx0295s0005, Sphfalx0297s0008, Sphfalx0298s0002, Sphfalx0298s0006, Sphfalx0298s0010, Sphfalx0299s0004, Sphfalx0302s0002, Sphfalx0305s0002, Sphfalx0307s0005,
Sphfalx0307s0007, Sphfalx0310s0004, Sphfalx0312s0006, Sphfalx0313s0005, Sphfalx0314s0003, Sphfalx0315s0013, Sphfalx0316s0004, Sphfalx0321s0010, Sphfalx0322s0008, Sphfalx0322s0013, Sphfalx0325s0010, Sphfalx0326s0007, Sphfalx0327s0010, Sphfalx0329s0002, Sphfalx0330s0008, Sphfalx0330s0009, Sphfalx0336s0002, Sphfalx0341s0014, Sphfalx0344s0002, Sphfalx0344s0003, Sphfalx0345s0009, Sphfalx0346s0002, Sphfalx0354s0005, Sphfalx0355s0011, Sphfalx0357s0004,
Sphfalx0375s0004, Sphfalx0377s0006, Sphfalx0379s0003, Sphfalx0381s0003, Sphfalx0383s0006, Sphfalx0384s0004, Sphfalx0386s0001, Sphfalx0390s0003, Sphfalx0392s0005, Sphfalx0396s0003, Sphfalx0398s0007, Sphfalx0399s0001, Sphfalx0402s0001, Sphfalx0409s0001, Sphfalx0409s0002, Sphfalx0411s0003, Sphfalx0418s0001, Sphfalx0418s0006, Sphfalx0422s0006, Sphfalx0426s0001, Sphfalx0429s0002, Sphfalx0432s0002, Sphfalx0453s0003, Sphfalx0454s0001, Sphfalx0489s0001,
Sphfalx0551s0001
